# Protein biosynthesis > ribosome biogenesis > large ribosomal subunit (LSU) > LSU proteome > component uL2

Organism: Zea mays
Source: MapMan bin assignment (MapMan store resource 537)

Genes assigned to this bin (3):
- LOC100191681 (60S ribosomal protein L8)
- LOC100216796 (60S ribosomal protein L8)
- LOC110485087 (uncharacterized LOC110485087)

Identifier: 17.1.2.1.2
Parent bin: Protein biosynthesis > ribosome biogenesis > large ribosomal subunit (LSU) > LSU proteome
